Manes.05G184900 targets (part 1 of 5)
Manihot esculenta, PlantRegMap

Method: promoter scan with the factor's binding motif, no further support

Genes with the motif in their promoter (7255):
Manes.01G000300, Manes.01G000700, Manes.01G001100, Manes.01G001200, Manes.01G001900, Manes.01G002300, Manes.01G002400, Manes.01G002600, Manes.01G003100, Manes.01G003800, Manes.01G004700, Manes.01G005000, Manes.01G006100, Manes.01G006200, Manes.01G006300, Manes.01G007300, Manes.01G007500, Manes.01G007800, Manes.01G007900, Manes.01G008000, Manes.01G008500, Manes.01G008900, Manes.01G009000, Manes.01G009400, Manes.01G009700,
Manes.01G009800, Manes.01G010200, Manes.01G010700, Manes.01G011800, Manes.01G012300, Manes.01G012500, Manes.01G013100, Manes.01G014200, Manes.01G014800, Manes.01G014900, Manes.01G015200, Manes.01G015400, Manes.01G015700, Manes.01G017000, Manes.01G018000, Manes.01G018300, Manes.01G018400, Manes.01G018500, Manes.01G019100, Manes.01G019300, Manes.01G019400, Manes.01G019700, Manes.01G019800, Manes.01G020300, Manes.01G020500,
Manes.01G020700, Manes.01G020800, Manes.01G021100, Manes.01G021300, Manes.01G021400, Manes.01G021500, Manes.01G021600, Manes.01G022000, Manes.01G022800, Manes.01G022900, Manes.01G023100, Manes.01G023900, Manes.01G024100, Manes.01G024200, Manes.01G024700, Manes.01G025400, Manes.01G025900, Manes.01G026200, Manes.01G027000, Manes.01G027200, Manes.01G028000, Manes.01G028100, Manes.01G028200, Manes.01G028700, Manes.01G029100,
Manes.01G029400, Manes.01G030800, Manes.01G031200, Manes.01G031300, Manes.01G031600, Manes.01G031700, Manes.01G031900, Manes.01G032100, Manes.01G032600, Manes.01G032800, Manes.01G032900, Manes.01G033800, Manes.01G034600, Manes.01G034700, Manes.01G035500, Manes.01G036700, Manes.01G036800, Manes.01G036900, Manes.01G037900, Manes.01G038100, Manes.01G038300, Manes.01G038600, Manes.01G039000, Manes.01G039400, Manes.01G039700,
Manes.01G040600, Manes.01G041300, Manes.01G041700, Manes.01G041800, Manes.01G042200, Manes.01G042300, Manes.01G042500, Manes.01G042600, Manes.01G043200, Manes.01G043300, Manes.01G043600, Manes.01G044100, Manes.01G044200, Manes.01G045800, Manes.01G045900, Manes.01G046700, Manes.01G047900, Manes.01G048400, Manes.01G048600, Manes.01G049200, Manes.01G049700, Manes.01G050300, Manes.01G050800, Manes.01G050900, Manes.01G051400,
Manes.01G051800, Manes.01G052300, Manes.01G052400, Manes.01G052500, Manes.01G052600, Manes.01G053000, Manes.01G054000, Manes.01G054300, Manes.01G054700, Manes.01G055400, Manes.01G056500, Manes.01G057200, Manes.01G057900, Manes.01G058400, Manes.01G059100, Manes.01G059500, Manes.01G060400, Manes.01G061500, Manes.01G061600, Manes.01G061800, Manes.01G062700, Manes.01G065700, Manes.01G065800, Manes.01G067000, Manes.01G067600,
Manes.01G067800, Manes.01G067900, Manes.01G068400, Manes.01G068700, Manes.01G068800, Manes.01G069200, Manes.01G069800, Manes.01G070400, Manes.01G070500, Manes.01G070900, Manes.01G071100, Manes.01G071400, Manes.01G071500, Manes.01G072300, Manes.01G072500, Manes.01G073100, Manes.01G073300, Manes.01G074100, Manes.01G074900, Manes.01G075700, Manes.01G077700, Manes.01G080600, Manes.01G081100, Manes.01G082600, Manes.01G082700,
Manes.01G082900, Manes.01G083900, Manes.01G084200, Manes.01G084300, Manes.01G084500, Manes.01G084900, Manes.01G085200, Manes.01G085500, Manes.01G086800, Manes.01G087300, Manes.01G087700, Manes.01G088400, Manes.01G088700, Manes.01G089700, Manes.01G090100, Manes.01G090400, Manes.01G090700, Manes.01G090900, Manes.01G091300, Manes.01G091400, Manes.01G091900, Manes.01G092700, Manes.01G092800, Manes.01G092900, Manes.01G093200,
Manes.01G093400, Manes.01G093800, Manes.01G094100, Manes.01G095500, Manes.01G097200, Manes.01G097800, Manes.01G097900, Manes.01G098100, Manes.01G099400, Manes.01G099500, Manes.01G099600, Manes.01G100100, Manes.01G100400, Manes.01G101300, Manes.01G101400, Manes.01G101600, Manes.01G102900, Manes.01G103600, Manes.01G103700, Manes.01G103900, Manes.01G104400, Manes.01G105400, Manes.01G106000, Manes.01G106600, Manes.01G107800,
Manes.01G107900, Manes.01G108900, Manes.01G109100, Manes.01G110300, Manes.01G110500, Manes.01G110600, Manes.01G111200, Manes.01G111400, Manes.01G113200, Manes.01G114000, Manes.01G114300, Manes.01G115500, Manes.01G115900, Manes.01G116000, Manes.01G116600, Manes.01G117200, Manes.01G117600, Manes.01G118200, Manes.01G118300, Manes.01G118600, Manes.01G119100, Manes.01G119200, Manes.01G119600, Manes.01G120800, Manes.01G121300,
Manes.01G121600, Manes.01G122200, Manes.01G122600, Manes.01G122700, Manes.01G122900, Manes.01G123500, Manes.01G123800, Manes.01G124100, Manes.01G126700, Manes.01G126800, Manes.01G126900, Manes.01G127400, Manes.01G128100, Manes.01G128400, Manes.01G128600, Manes.01G128700, Manes.01G130900, Manes.01G131100, Manes.01G132100, Manes.01G132200, Manes.01G132400, Manes.01G133600, Manes.01G133900, Manes.01G134100, Manes.01G134700,
Manes.01G135300, Manes.01G135900, Manes.01G136200, Manes.01G136300, Manes.01G136500, Manes.01G136600, Manes.01G136800, Manes.01G137000, Manes.01G137100, Manes.01G137300, Manes.01G137400, Manes.01G137700, Manes.01G138000, Manes.01G138800, Manes.01G139300, Manes.01G140900, Manes.01G141400, Manes.01G142800, Manes.01G142900, Manes.01G143900, Manes.01G145100, Manes.01G145300, Manes.01G145500, Manes.01G146900, Manes.01G147900,
Manes.01G148800, Manes.01G149100, Manes.01G149700, Manes.01G150600, Manes.01G150900, Manes.01G151300, Manes.01G151600, Manes.01G151700, Manes.01G152100, Manes.01G152400, Manes.01G152900, Manes.01G153000, Manes.01G153100, Manes.01G153300, Manes.01G153600, Manes.01G154000, Manes.01G154700, Manes.01G154800, Manes.01G155200, Manes.01G155300, Manes.01G155500, Manes.01G155700, Manes.01G155800, Manes.01G156400, Manes.01G156700,
Manes.01G156900, Manes.01G157300, Manes.01G157500, Manes.01G157600, Manes.01G157700, Manes.01G157800, Manes.01G157900, Manes.01G158200, Manes.01G158600, Manes.01G158800, Manes.01G159300, Manes.01G159900, Manes.01G160100, Manes.01G160200, Manes.01G160700, Manes.01G161400, Manes.01G161700, Manes.01G162000, Manes.01G162100, Manes.01G162200, Manes.01G162700, Manes.01G163700, Manes.01G164000, Manes.01G164100, Manes.01G164200,
Manes.01G165500, Manes.01G165600, Manes.01G166800, Manes.01G167100, Manes.01G167300, Manes.01G168200, Manes.01G168700, Manes.01G169000, Manes.01G169900, Manes.01G170100, Manes.01G171200, Manes.01G171600, Manes.01G171700, Manes.01G172100, Manes.01G172200, Manes.01G172500, Manes.01G172700, Manes.01G173100, Manes.01G174200, Manes.01G174800, Manes.01G175200, Manes.01G176500, Manes.01G176700, Manes.01G176800, Manes.01G176900,
Manes.01G177400, Manes.01G177900, Manes.01G178200, Manes.01G178500, Manes.01G180900, Manes.01G181600, Manes.01G182300, Manes.01G182400, Manes.01G182700, Manes.01G183500, Manes.01G183600, Manes.01G183700, Manes.01G183800, Manes.01G183900, Manes.01G184200, Manes.01G184600, Manes.01G184700, Manes.01G184800, Manes.01G184900, Manes.01G185300, Manes.01G185800, Manes.01G185900, Manes.01G186200, Manes.01G186400, Manes.01G187000,
Manes.01G187100, Manes.01G187300, Manes.01G187400, Manes.01G187600, Manes.01G188000, Manes.01G188100, Manes.01G189200, Manes.01G189300, Manes.01G189400, Manes.01G190600, Manes.01G190800, Manes.01G191500, Manes.01G192400, Manes.01G192600, Manes.01G193000, Manes.01G193400, Manes.01G193500, Manes.01G193800, Manes.01G196300, Manes.01G197000, Manes.01G197200, Manes.01G197400, Manes.01G197600, Manes.01G198300, Manes.01G198700,
Manes.01G198900, Manes.01G199200, Manes.01G200000, Manes.01G200100, Manes.01G200200, Manes.01G200600, Manes.01G200900, Manes.01G201100, Manes.01G201200, Manes.01G202300, Manes.01G203000, Manes.01G203200, Manes.01G204100, Manes.01G205200, Manes.01G205400, Manes.01G207100, Manes.01G209900, Manes.01G210500, Manes.01G210600, Manes.01G211100, Manes.01G211200, Manes.01G211400, Manes.01G211500, Manes.01G211900, Manes.01G212200,
Manes.01G212900, Manes.01G213400, Manes.01G213700, Manes.01G214000, Manes.01G214300, Manes.01G214500, Manes.01G215400, Manes.01G215500, Manes.01G216800, Manes.01G216900, Manes.01G217300, Manes.01G217800, Manes.01G218100, Manes.01G218600, Manes.01G218900, Manes.01G219000, Manes.01G219300, Manes.01G219500, Manes.01G219700, Manes.01G219800, Manes.01G219900, Manes.01G220300, Manes.01G220400, Manes.01G220800, Manes.01G221500,
Manes.01G221700, Manes.01G222700, Manes.01G223000, Manes.01G223100, Manes.01G223200, Manes.01G223500, Manes.01G223600, Manes.01G223700, Manes.01G223800, Manes.01G224100, Manes.01G225600, Manes.01G226000, Manes.01G226900, Manes.01G227300, Manes.01G227600, Manes.01G227700, Manes.01G228500, Manes.01G228600, Manes.01G228800, Manes.01G228900, Manes.01G229400, Manes.01G230000, Manes.01G230100, Manes.01G231100, Manes.01G231600,
Manes.01G231900, Manes.01G232600, Manes.01G232900, Manes.01G233100, Manes.01G233400, Manes.01G234400, Manes.01G234700, Manes.01G234900, Manes.01G235700, Manes.01G236100, Manes.01G236300, Manes.01G237100, Manes.01G237300, Manes.01G237900, Manes.01G238700, Manes.01G238900, Manes.01G239400, Manes.01G239500, Manes.01G240500, Manes.01G241100, Manes.01G241700, Manes.01G242800, Manes.01G243900, Manes.01G244000, Manes.01G244100,
Manes.01G244700, Manes.01G245100, Manes.01G245300, Manes.01G245400, Manes.01G245500, Manes.01G246400, Manes.01G246500, Manes.01G247100, Manes.01G247200, Manes.01G247300, Manes.01G247700, Manes.01G248400, Manes.01G248600, Manes.01G249200, Manes.01G249500, Manes.01G249600, Manes.01G249800, Manes.01G250400, Manes.01G251300, Manes.01G251600, Manes.01G251800, Manes.01G252700, Manes.01G252900, Manes.01G253000, Manes.01G253200,
Manes.01G253400, Manes.01G253700, Manes.01G254000, Manes.01G254100, Manes.01G254300, Manes.01G254400, Manes.01G254600, Manes.01G254700, Manes.01G254900, Manes.01G255200, Manes.01G255800, Manes.01G255900, Manes.01G256000, Manes.01G257300, Manes.01G257400, Manes.01G257600, Manes.01G257700, Manes.01G258800, Manes.01G259400, Manes.01G259800, Manes.01G260300, Manes.01G260400, Manes.01G260500, Manes.01G260700, Manes.01G260900,
Manes.01G261700, Manes.01G262000, Manes.01G262800, Manes.01G263200, Manes.01G263500, Manes.01G263800, Manes.01G265100, Manes.01G265800, Manes.01G266200, Manes.01G266300, Manes.01G266800, Manes.01G267100, Manes.01G268200, Manes.01G268400, Manes.01G269000, Manes.01G269200, Manes.01G270700, Manes.01G271800, Manes.01G273300, Manes.01G273400, Manes.01G273800, Manes.01G274300, Manes.01G274400, Manes.01G274700, Manes.01G275000,
Manes.01G275100, Manes.01G275200, Manes.01G275300, Manes.02G000200, Manes.02G000300, Manes.02G000800, Manes.02G000900, Manes.02G001100, Manes.02G001200, Manes.02G002100, Manes.02G002200, Manes.02G003500, Manes.02G003700, Manes.02G004500, Manes.02G005000, Manes.02G005100, Manes.02G006600, Manes.02G006700, Manes.02G006900, Manes.02G007000, Manes.02G007200, Manes.02G007500, Manes.02G007700, Manes.02G008700, Manes.02G009100,
Manes.02G009200, Manes.02G009300, Manes.02G009400, Manes.02G009700, Manes.02G010300, Manes.02G010500, Manes.02G010900, Manes.02G011000, Manes.02G011600, Manes.02G012000, Manes.02G012200, Manes.02G012500, Manes.02G013800, Manes.02G015200, Manes.02G016500, Manes.02G017200, Manes.02G017300, Manes.02G017500, Manes.02G017900, Manes.02G018400, Manes.02G018500, Manes.02G019100, Manes.02G019700, Manes.02G019900, Manes.02G020100,
Manes.02G021000, Manes.02G021500, Manes.02G021600, Manes.02G021700, Manes.02G021900, Manes.02G022000, Manes.02G022500, Manes.02G022600, Manes.02G022900, Manes.02G023100, Manes.02G024200, Manes.02G024800, Manes.02G024900, Manes.02G025200, Manes.02G025800, Manes.02G026700, Manes.02G026900, Manes.02G028100, Manes.02G029700, Manes.02G030700, Manes.02G031700, Manes.02G032100, Manes.02G032200, Manes.02G033700, Manes.02G034800,
Manes.02G034900, Manes.02G035000, Manes.02G035300, Manes.02G036600, Manes.02G037000, Manes.02G037100, Manes.02G037200, Manes.02G037700, Manes.02G038200, Manes.02G038800, Manes.02G040000, Manes.02G040400, Manes.02G041000, Manes.02G041800, Manes.02G042000, Manes.02G042100, Manes.02G042400, Manes.02G044000, Manes.02G044600, Manes.02G044900, Manes.02G045400, Manes.02G046000, Manes.02G046200, Manes.02G046300, Manes.02G046600,
Manes.02G047300, Manes.02G047600, Manes.02G047900, Manes.02G048700, Manes.02G049000, Manes.02G049400, Manes.02G050100, Manes.02G050600, Manes.02G051000, Manes.02G051100, Manes.02G051500, Manes.02G052900, Manes.02G053200, Manes.02G053500, Manes.02G053800, Manes.02G054400, Manes.02G055500, Manes.02G056500, Manes.02G057600, Manes.02G057700, Manes.02G058500, Manes.02G058600, Manes.02G058700, Manes.02G059800, Manes.02G059900,
Manes.02G060000, Manes.02G060300, Manes.02G060600, Manes.02G061600, Manes.02G062100, Manes.02G062400, Manes.02G062500, Manes.02G062700, Manes.02G063400, Manes.02G065200, Manes.02G065600, Manes.02G066100, Manes.02G066700, Manes.02G066900, Manes.02G067300, Manes.02G068400, Manes.02G068500, Manes.02G069200, Manes.02G069600, Manes.02G070200, Manes.02G070700, Manes.02G071200, Manes.02G072200, Manes.02G072300, Manes.02G072400,
Manes.02G072700, Manes.02G073300, Manes.02G073400, Manes.02G073800, Manes.02G073900, Manes.02G074300, Manes.02G074500, Manes.02G075700, Manes.02G075900, Manes.02G076000, Manes.02G076500, Manes.02G076600, Manes.02G076700, Manes.02G077000, Manes.02G077500, Manes.02G077800, Manes.02G077900, Manes.02G078900, Manes.02G080000, Manes.02G080900, Manes.02G081400, Manes.02G081600, Manes.02G081900, Manes.02G082000, Manes.02G082200,
Manes.02G082300, Manes.02G082600, Manes.02G082900, Manes.02G083200, Manes.02G083600, Manes.02G083800, Manes.02G084000, Manes.02G084300, Manes.02G084400, Manes.02G084500, Manes.02G084700, Manes.02G084900, Manes.02G085700, Manes.02G085800, Manes.02G088300, Manes.02G088600, Manes.02G088700, Manes.02G089000, Manes.02G089400, Manes.02G089700, Manes.02G089800, Manes.02G090100, Manes.02G090300, Manes.02G090800, Manes.02G091700,
Manes.02G092400, Manes.02G092800, Manes.02G093400, Manes.02G093600, Manes.02G093800, Manes.02G093900, Manes.02G094500, Manes.02G095200, Manes.02G095800, Manes.02G096000, Manes.02G096200, Manes.02G096500, Manes.02G096600, Manes.02G096900, Manes.02G097500, Manes.02G097800, Manes.02G097900, Manes.02G098100, Manes.02G098200, Manes.02G099000, Manes.02G099300, Manes.02G099700, Manes.02G099900, Manes.02G100100, Manes.02G100500,
Manes.02G100600, Manes.02G100900, Manes.02G101500, Manes.02G101700, Manes.02G101900, Manes.02G102200, Manes.02G102300, Manes.02G102500, Manes.02G103300, Manes.02G103600, Manes.02G104000, Manes.02G104900, Manes.02G105100, Manes.02G105400, Manes.02G105700, Manes.02G105800, Manes.02G106300, Manes.02G106400, Manes.02G106800, Manes.02G107000, Manes.02G107200, Manes.02G107600, Manes.02G107800, Manes.02G108200, Manes.02G108900,
Manes.02G109000, Manes.02G109100, Manes.02G109300, Manes.02G109700, Manes.02G110800, Manes.02G110900, Manes.02G111600, Manes.02G111700, Manes.02G112100, Manes.02G112500, Manes.02G112800, Manes.02G113000, Manes.02G113100, Manes.02G113400, Manes.02G113800, Manes.02G113900, Manes.02G114000, Manes.02G114600, Manes.02G114700, Manes.02G114800, Manes.02G115200, Manes.02G115300, Manes.02G115400, Manes.02G115900, Manes.02G116100,
Manes.02G116200, Manes.02G116300, Manes.02G116700, Manes.02G117500, Manes.02G117800, Manes.02G117900, Manes.02G119000, Manes.02G119800, Manes.02G119900, Manes.02G120300, Manes.02G120400, Manes.02G121400, Manes.02G121500, Manes.02G121800, Manes.02G122500, Manes.02G122700, Manes.02G122800, Manes.02G123000, Manes.02G124800, Manes.02G124900, Manes.02G125300, Manes.02G126400, Manes.02G127400, Manes.02G127600, Manes.02G127900,
Manes.02G129300, Manes.02G129900, Manes.02G130000, Manes.02G130200, Manes.02G130700, Manes.02G131700, Manes.02G131800, Manes.02G132100, Manes.02G132300, Manes.02G132400, Manes.02G132500, Manes.02G132600, Manes.02G133300, Manes.02G133900, Manes.02G134500, Manes.02G134900, Manes.02G137000, Manes.02G137100, Manes.02G137500, Manes.02G138500, Manes.02G138600, Manes.02G138800, Manes.02G140400, Manes.02G140500, Manes.02G141000,
Manes.02G141800, Manes.02G142400, Manes.02G142800, Manes.02G143200, Manes.02G143700, Manes.02G144000, Manes.02G144300, Manes.02G145300, Manes.02G146000, Manes.02G146200, Manes.02G146400, Manes.02G146700, Manes.02G147100, Manes.02G147300, Manes.02G147900, Manes.02G148500, Manes.02G148800, Manes.02G149600, Manes.02G149900, Manes.02G151100, Manes.02G151800, Manes.02G153000, Manes.02G153200, Manes.02G153300, Manes.02G154400,
Manes.02G154600, Manes.02G155000, Manes.02G155300, Manes.02G155400, Manes.02G155600, Manes.02G156400, Manes.02G156900, Manes.02G157000, Manes.02G157400, Manes.02G157700, Manes.02G157800, Manes.02G158400, Manes.02G158600, Manes.02G158800, Manes.02G159000, Manes.02G159300, Manes.02G159600, Manes.02G159700, Manes.02G159900, Manes.02G161000, Manes.02G161700, Manes.02G161800, Manes.02G162100, Manes.02G162600, Manes.02G163200,
Manes.02G163600, Manes.02G163800, Manes.02G164100, Manes.02G164500, Manes.02G165500, Manes.02G165600, Manes.02G165900, Manes.02G166100, Manes.02G166400, Manes.02G166500, Manes.02G167200, Manes.02G167900, Manes.02G168200, Manes.02G168500, Manes.02G168800, Manes.02G169500, Manes.02G169900, Manes.02G170100, Manes.02G171300, Manes.02G171900, Manes.02G172500, Manes.02G172800, Manes.02G173000, Manes.02G174600, Manes.02G175600,
Manes.02G175900, Manes.02G176600, Manes.02G177000, Manes.02G177600, Manes.02G178300, Manes.02G179000, Manes.02G179500, Manes.02G179700, Manes.02G179800, Manes.02G180300, Manes.02G180500, Manes.02G180600, Manes.02G180900, Manes.02G181100, Manes.02G182400, Manes.02G182500, Manes.02G182600, Manes.02G183400, Manes.02G183700, Manes.02G184900, Manes.02G185300, Manes.02G186000, Manes.02G187000, Manes.02G187500, Manes.02G187600,
Manes.02G187800, Manes.02G188100, Manes.02G188300, Manes.02G188500, Manes.02G188600, Manes.02G189000, Manes.02G189100, Manes.02G189200, Manes.02G189700, Manes.02G189800, Manes.02G189900, Manes.02G190100, Manes.02G190200, Manes.02G190300, Manes.02G191000, Manes.02G191200, Manes.02G192000, Manes.02G192300, Manes.02G192400, Manes.02G192600, Manes.02G193700, Manes.02G194800, Manes.02G195000, Manes.02G195100, Manes.02G195200,
Manes.02G195300, Manes.02G195400, Manes.02G196100, Manes.02G196900, Manes.02G197000, Manes.02G197100, Manes.02G197700, Manes.02G197900, Manes.02G198400, Manes.02G198600, Manes.02G198800, Manes.02G199100, Manes.02G199400, Manes.02G199600, Manes.02G199800, Manes.02G201000, Manes.02G201500, Manes.02G201800, Manes.02G204000, Manes.02G204100, Manes.02G204300, Manes.02G204500, Manes.02G204900, Manes.02G205300, Manes.02G205500,
Manes.02G207000, Manes.02G207300, Manes.02G207400, Manes.02G207600, Manes.02G208000, Manes.02G208500, Manes.02G209000, Manes.02G209100, Manes.02G209200, Manes.02G209500, Manes.02G211100, Manes.02G211300, Manes.02G211700, Manes.02G212400, Manes.02G213000, Manes.02G213400, Manes.02G213900, Manes.02G214000, Manes.02G214200, Manes.02G214300, Manes.02G214800, Manes.02G215300, Manes.02G215600, Manes.02G216700, Manes.02G216900,
Manes.02G217000, Manes.02G217200, Manes.02G217600, Manes.02G217800, Manes.02G218300, Manes.02G218400, Manes.02G218500, Manes.02G218800, Manes.02G219500, Manes.02G219600, Manes.02G219800, Manes.02G219900, Manes.02G221100, Manes.02G221500, Manes.02G221900, Manes.02G222200, Manes.02G223500, Manes.02G223600, Manes.02G223800, Manes.02G224000, Manes.02G224300, Manes.02G224700, Manes.02G225000, Manes.02G225700, Manes.02G226700,
Manes.02G226900, Manes.02G227200, Manes.03G000100, Manes.03G001200, Manes.03G001400, Manes.03G002400, Manes.03G002500, Manes.03G003500, Manes.03G003900, Manes.03G004500, Manes.03G004600, Manes.03G004700, Manes.03G005600, Manes.03G006000, Manes.03G006100, Manes.03G006800, Manes.03G007300, Manes.03G008700, Manes.03G009200, Manes.03G009500, Manes.03G010200, Manes.03G010300, Manes.03G010800, Manes.03G011100, Manes.03G011500,
Manes.03G011800, Manes.03G012200, Manes.03G012700, Manes.03G013000, Manes.03G013100, Manes.03G013300, Manes.03G013600, Manes.03G013700, Manes.03G014200, Manes.03G014500, Manes.03G015600, Manes.03G015700, Manes.03G016000, Manes.03G016100, Manes.03G016600, Manes.03G016900, Manes.03G017500, Manes.03G017600, Manes.03G018000, Manes.03G018800, Manes.03G019100, Manes.03G020300, Manes.03G020500, Manes.03G020600, Manes.03G021900,
Manes.03G022000, Manes.03G023100, Manes.03G023200, Manes.03G024900, Manes.03G025000, Manes.03G025200, Manes.03G025900, Manes.03G026400, Manes.03G026600, Manes.03G027500, Manes.03G027800, Manes.03G028200, Manes.03G028400, Manes.03G028800, Manes.03G028900, Manes.03G029300, Manes.03G029500, Manes.03G029700, Manes.03G030200, Manes.03G030400, Manes.03G030800, Manes.03G031500, Manes.03G032700, Manes.03G032800, Manes.03G033800,
Manes.03G033900, Manes.03G034600, Manes.03G035200, Manes.03G035400, Manes.03G036200, Manes.03G037000, Manes.03G037100, Manes.03G037600, Manes.03G038000, Manes.03G038100, Manes.03G038900, Manes.03G039000, Manes.03G039200, Manes.03G039700, Manes.03G040000, Manes.03G040300, Manes.03G040400, Manes.03G041200, Manes.03G041400, Manes.03G042000, Manes.03G042500, Manes.03G042700, Manes.03G042900, Manes.03G043600, Manes.03G043700,
Manes.03G044300, Manes.03G044600, Manes.03G045500, Manes.03G045600, Manes.03G045800, Manes.03G046200, Manes.03G046400, Manes.03G046700, Manes.03G046800, Manes.03G046900, Manes.03G047200, Manes.03G047700, Manes.03G047800, Manes.03G047900, Manes.03G048700, Manes.03G049400, Manes.03G049800, Manes.03G050600, Manes.03G051800, Manes.03G052300, Manes.03G052400, Manes.03G052700, Manes.03G052900, Manes.03G053000, Manes.03G053200,
Manes.03G053600, Manes.03G054600, Manes.03G054900, Manes.03G055600, Manes.03G056400, Manes.03G057300, Manes.03G057500, Manes.03G058400, Manes.03G058500, Manes.03G058800, Manes.03G059800, Manes.03G060100, Manes.03G060600, Manes.03G061000, Manes.03G061200, Manes.03G061300, Manes.03G061600, Manes.03G061800, Manes.03G062500, Manes.03G062900, Manes.03G063200, Manes.03G063500, Manes.03G064700, Manes.03G065100, Manes.03G065300,
Manes.03G069100, Manes.03G070200, Manes.03G070300, Manes.03G070800, Manes.03G071500, Manes.03G072000, Manes.03G073700, Manes.03G074000, Manes.03G074200, Manes.03G074300, Manes.03G074600, Manes.03G075200, Manes.03G075600, Manes.03G076100, Manes.03G076500, Manes.03G076600, Manes.03G077700, Manes.03G077800, Manes.03G078000, Manes.03G078100, Manes.03G078300, Manes.03G078600, Manes.03G079400, Manes.03G079600, Manes.03G079800,
Manes.03G079900, Manes.03G080500, Manes.03G080700, Manes.03G081500, Manes.03G081600, Manes.03G082400, Manes.03G082800, Manes.03G083200, Manes.03G083600, Manes.03G083700, Manes.03G083900, Manes.03G084800, Manes.03G085100, Manes.03G085300, Manes.03G085400, Manes.03G085700, Manes.03G086200, Manes.03G086900, Manes.03G087300, Manes.03G087700, Manes.03G088100, Manes.03G088900, Manes.03G091000, Manes.03G091100, Manes.03G092000,
Manes.03G092500, Manes.03G093000, Manes.03G094500, Manes.03G095300, Manes.03G095500, Manes.03G095600, Manes.03G095700, Manes.03G096000, Manes.03G096600, Manes.03G097000, Manes.03G097100, Manes.03G097700, Manes.03G097900, Manes.03G098200, Manes.03G098300, Manes.03G098500, Manes.03G098900, Manes.03G099600, Manes.03G099700, Manes.03G099900, Manes.03G100000, Manes.03G100100, Manes.03G100600, Manes.03G101500, Manes.03G101600,
Manes.03G101900, Manes.03G102500, Manes.03G103500, Manes.03G104100, Manes.03G104800, Manes.03G105000, Manes.03G105300, Manes.03G105600, Manes.03G105800, Manes.03G106300, Manes.03G106500, Manes.03G107400, Manes.03G107500, Manes.03G107700, Manes.03G108200, Manes.03G108500, Manes.03G108700, Manes.03G109100, Manes.03G109400, Manes.03G109700, Manes.03G109800, Manes.03G109900, Manes.03G110200, Manes.03G110600, Manes.03G110700,
Manes.03G110900, Manes.03G111600, Manes.03G111700, Manes.03G111900, Manes.03G112300, Manes.03G112400, Manes.03G112500, Manes.03G112700, Manes.03G113000, Manes.03G113600, Manes.03G113700, Manes.03G114100, Manes.03G114300, Manes.03G114800, Manes.03G115400, Manes.03G116100, Manes.03G117000, Manes.03G117400, Manes.03G117800, Manes.03G119900, Manes.03G120000, Manes.03G121400, Manes.03G121600, Manes.03G121700, Manes.03G122500,
Manes.03G122600, Manes.03G123800, Manes.03G123900, Manes.03G126400, Manes.03G127000, Manes.03G127100, Manes.03G127200, Manes.03G127700, Manes.03G128600, Manes.03G129500, Manes.03G130300, Manes.03G130700, Manes.03G131000, Manes.03G131100, Manes.03G131600, Manes.03G131800, Manes.03G132200, Manes.03G132600, Manes.03G133300, Manes.03G133400, Manes.03G133700, Manes.03G133800, Manes.03G133900, Manes.03G134000, Manes.03G135100,
Manes.03G135300, Manes.03G136400, Manes.03G136800, Manes.03G138000, Manes.03G138600, Manes.03G139600, Manes.03G139700, Manes.03G139800, Manes.03G140100, Manes.03G140200, Manes.03G140500, Manes.03G140700, Manes.03G141000, Manes.03G141100, Manes.03G141500, Manes.03G141600, Manes.03G142200, Manes.03G142400, Manes.03G143500, Manes.03G144200, Manes.03G144400, Manes.03G144600, Manes.03G145600, Manes.03G146600, Manes.03G146700,
Manes.03G147200, Manes.03G148000, Manes.03G148700, Manes.03G149000, Manes.03G149100, Manes.03G149600, Manes.03G149800, Manes.03G150200, Manes.03G152200, Manes.03G152500, Manes.03G152700, Manes.03G155300, Manes.03G155500, Manes.03G155700, Manes.03G155800, Manes.03G156100, Manes.03G156400, Manes.03G156700, Manes.03G156800, Manes.03G157200, Manes.03G157700, Manes.03G158700, Manes.03G159000, Manes.03G159300, Manes.03G159400,
Manes.03G159600, Manes.03G159700, Manes.03G161300, Manes.03G161400, Manes.03G162400, Manes.03G162500, Manes.03G162600, Manes.03G162700, Manes.03G163200, Manes.03G163700, Manes.03G163900, Manes.03G164100, Manes.03G164400, Manes.03G164600, Manes.03G165500, Manes.03G165700, Manes.03G166100, Manes.03G167300, Manes.03G167500, Manes.03G167900, Manes.03G169000, Manes.03G169500, Manes.03G169600, Manes.03G170300, Manes.03G171400,
Manes.03G172400, Manes.03G172500, Manes.03G173300, Manes.03G173500, Manes.03G173600, Manes.03G174000, Manes.03G174700, Manes.03G174900, Manes.03G175300, Manes.03G175500, Manes.03G175900, Manes.03G176100, Manes.03G176500, Manes.03G177000, Manes.03G177600, Manes.03G178000, Manes.03G178600, Manes.03G179200, Manes.03G180000, Manes.03G180200, Manes.03G180300, Manes.03G180400, Manes.03G180900, Manes.03G181100, Manes.03G181400,
Manes.03G181500, Manes.03G183000, Manes.03G184000, Manes.03G184100, Manes.03G184300, Manes.03G184900, Manes.03G185100, Manes.03G185300, Manes.03G185400, Manes.03G186100, Manes.03G186500, Manes.03G187200, Manes.03G187500, Manes.03G187600, Manes.03G188400, Manes.03G188500, Manes.03G189300, Manes.03G189500, Manes.03G190000, Manes.03G190100, Manes.03G190200, Manes.03G190300, Manes.03G190800, Manes.03G190900, Manes.03G191900,
Manes.03G192000, Manes.03G192900, Manes.03G193900, Manes.03G194500, Manes.03G195200, Manes.03G196100, Manes.03G197400, Manes.03G197900, Manes.03G198600, Manes.03G199100, Manes.03G199300, Manes.03G199600, Manes.03G201400, Manes.03G201500, Manes.03G201900, Manes.03G202300, Manes.03G202600, Manes.03G202700, Manes.03G202800, Manes.03G203400, Manes.03G204200, Manes.03G204300, Manes.03G204800, Manes.03G205000, Manes.03G205100,
Manes.03G205200, Manes.03G205300, Manes.03G205700, Manes.03G206200, Manes.03G206300, Manes.03G206700, Manes.03G206800, Manes.03G206900, Manes.03G207800, Manes.03G208300, Manes.03G208400, Manes.03G208600, Manes.03G208700, Manes.03G209200, Manes.03G209600, Manes.03G210300, Manes.03G210400, Manes.03G210500, Manes.03G211200, Manes.03G211500, Manes.03G212000, Manes.03G212100, Manes.04G001200, Manes.04G001400, Manes.04G001900,
Manes.04G002100, Manes.04G002600, Manes.04G003800, Manes.04G003900, Manes.04G004400, Manes.04G004700, Manes.04G005100, Manes.04G005400, Manes.04G005600, Manes.04G006300, Manes.04G006600, Manes.04G006700, Manes.04G007000, Manes.04G007100, Manes.04G007400, Manes.04G007500, Manes.04G008000, Manes.04G008100, Manes.04G009100, Manes.04G009300, Manes.04G009800, Manes.04G010700, Manes.04G010900, Manes.04G011500, Manes.04G013100,
Manes.04G013600, Manes.04G013700, Manes.04G014100, Manes.04G014500, Manes.04G014700, Manes.04G014800, Manes.04G015200, Manes.04G015500, Manes.04G015700, Manes.04G016000, Manes.04G016300, Manes.04G016500, Manes.04G016900, Manes.04G017800, Manes.04G019000, Manes.04G019500, Manes.04G020000, Manes.04G020900, Manes.04G021200, Manes.04G021800, Manes.04G022500, Manes.04G022800, Manes.04G023500, Manes.04G023800, Manes.04G024300,
Manes.04G024600, Manes.04G025000, Manes.04G025100, Manes.04G026300, Manes.04G026600, Manes.04G026800, Manes.04G026900, Manes.04G027500, Manes.04G027800, Manes.04G028100, Manes.04G028600, Manes.04G029300, Manes.04G029800, Manes.04G029900, Manes.04G030000, Manes.04G030100, Manes.04G030700, Manes.04G031000, Manes.04G031100, Manes.04G031900, Manes.04G033100, Manes.04G033900, Manes.04G034000, Manes.04G034600, Manes.04G034800,
Manes.04G034900, Manes.04G035200, Manes.04G035400, Manes.04G035600, Manes.04G035900, Manes.04G036900, Manes.04G037800, Manes.04G038000, Manes.04G038200, Manes.04G038500, Manes.04G038600, Manes.04G039700, Manes.04G039800, Manes.04G039900, Manes.04G040000, Manes.04G040100, Manes.04G040500, Manes.04G040600, Manes.04G041500, Manes.04G041600, Manes.04G041800, Manes.04G042700, Manes.04G042800, Manes.04G043700, Manes.04G043800,
Manes.04G044400, Manes.04G044700, Manes.04G045000, Manes.04G045100, Manes.04G045200, Manes.04G046000, Manes.04G046500, Manes.04G047300, Manes.04G047600, Manes.04G047900, Manes.04G048000, Manes.04G048400, Manes.04G049000, Manes.04G049600, Manes.04G050000, Manes.04G051700, Manes.04G052100, Manes.04G052300, Manes.04G052400, Manes.04G052500, Manes.04G052700, Manes.04G053400, Manes.04G054100, Manes.04G054500, Manes.04G054600,
Manes.04G055500, Manes.04G055900, Manes.04G056300, Manes.04G056600, Manes.04G056700, Manes.04G056900, Manes.04G057000, Manes.04G057800, Manes.04G058300, Manes.04G058600, Manes.04G059300, Manes.04G059400, Manes.04G059500, Manes.04G060200, Manes.04G060300, Manes.04G061100, Manes.04G062900, Manes.04G065200, Manes.04G065300, Manes.04G065400, Manes.04G065500, Manes.04G066000, Manes.04G066500, Manes.04G066600, Manes.04G066700,
Manes.04G067200, Manes.04G067500, Manes.04G068900, Manes.04G069000, Manes.04G069100, Manes.04G069800, Manes.04G070000, Manes.04G070200, Manes.04G070300, Manes.04G070900, Manes.04G071200, Manes.04G071400, Manes.04G071500, Manes.04G071700, Manes.04G071900, Manes.04G072100, Manes.04G072400, Manes.04G072600, Manes.04G072700, Manes.04G073800, Manes.04G074200, Manes.04G074400, Manes.04G075800, Manes.04G076200, Manes.04G076400,
Manes.04G076500, Manes.04G076600, Manes.04G076800, Manes.04G076900, Manes.04G077200, Manes.04G077300, Manes.04G078800, Manes.04G080000, Manes.04G082100, Manes.04G082400, Manes.04G082600, Manes.04G082700, Manes.04G083600, Manes.04G083900, Manes.04G084100, Manes.04G084700, Manes.04G085000, Manes.04G085300, Manes.04G085900, Manes.04G086400, Manes.04G086800, Manes.04G086900, Manes.04G087400, Manes.04G087700, Manes.04G087800
